Glycolysis / Gluconeogenesis in Cellvibrio japonicus Ueda107
Subsystem of EMBL GEMs Cellvibrio japonicus Ueda107, a genome-scale metabolic model of Cellvibrio japonicus Ueda107. It holds 17 reactions and 22 genes.
The model file names no subsystems; reactions are grouped by the subsystem or pathway that their identifiers have in BiGG, VMH, KEGG or MetaCyc, so a group may be only a fragment of its pathway.

1. Enolase, EC 4.2.1.11
   D-Glycerate 2-phosphate <-> H2O + Phosphoenolpyruvate  (cytosol)
   Genes: WP_012487825.1

2. Pyruvate kinase, EC 2.7.1.40
   ADP + H+ + Phosphoenolpyruvate -> ATP + Pyruvate  (cytosol)
   Genes: WP_012486990.1 or WP_012487301.1

3. Pyruvate dehydrogenase, EC 2.3.1.12
   CoA + NAD+ + Pyruvate -> Acetyl-CoA + CO2 + NADH  (cytosol)
   Genes: WP_012486972.1 and WP_012486973.1 and WP_012487137.1

4. Fructose-bisphosphate aldolase, EC 4.1.2.13
   D-Fructose 1,6-bisphosphate <-> Dihydroxyacetone phosphate + Glyceraldehyde 3-phosphate  (cytosol)
   Genes: WP_012485867.1

5. Triose-phosphate isomerase, EC 5.3.1.1
   Dihydroxyacetone phosphate <-> Glyceraldehyde 3-phosphate  (cytosol)
   Genes: WP_012485868.1 or WP_012488265.1

6. Glyceraldehyde-3-phosphate dehydrogenase, EC 1.2.1.59
   Glyceraldehyde 3-phosphate + NAD+ + Phosphate <-> 3-Phospho-D-glyceroyl phosphate + H+ + NADH  (cytosol)
   Genes: WP_012486989.1

7. Phosphoglycerate kinase, EC 2.7.2.3
   3-Phospho-D-glycerate + ATP <-> 3-Phospho-D-glyceroyl phosphate + ADP  (cytosol)
   Genes: WP_012485868.1 or WP_012485894.1

8. Fructose-bisphosphatase, EC 3.1.3.11
   D-Fructose 1,6-bisphosphate + H2O -> D-Fructose 6-phosphate + Phosphate  (cytosol)
   Genes: WP_012485866.1

9. Glucose 6 phosphate isomerase, EC 5.3.1.9
   Beta D glucose 6 phosphate <-> D-Fructose 6-phosphate  (cytosol)

10. Glucose-6-phosphate isomerase, EC 5.3.1.9
   D-Glucose 6-phosphate <-> D-Fructose 6-phosphate  (cytosol)
   Genes: WP_012486984.1

11. Hexokinase (D-glucose:ATP), EC 2.7.1.2
   ATP + D-Glucose -> ADP + D-Glucose 6-phosphate + H+  (cytosol)
   Genes: WP_012487126.1 or WP_049765482.1

12. Phosphoglycerate mutase, EC 5.4.2.12
   D-Glycerate 2-phosphate <-> 3-Phospho-D-glycerate  (cytosol)
   Genes: WP_012487364.1 or WP_012489128.1

13. 1,4-alpha-glucan branching enzyme (glycogen -> bglycogen), EC 2.4.1.18
   Glycogen -> Branching glycogen  (cytosol)
   Genes: WP_012487502.1

14. Glycogen debranching enzyme (bglycogen -> glycogen), EC 2.4.1.18
   Branching glycogen -> Glycogen  (cytosol)

15. Glycogen phosphorylase
   Glycogen + Phosphate -> D-Glucose 1-phosphate  (cytosol)
   Genes: WP_012487229.1 or WP_012487502.1

16. Glucose-1-phosphate adenylyltransferase, EC 2.7.7.27
   ATP + D-Glucose 1-phosphate + H+ -> ADPglucose + Diphosphate  (cytosol)
   Genes: WP_012487501.1 or WP_012488830.1

17. Glycogen synthase (ADPGlc), EC 2.4.1.21
   ADPglucose -> ADP + Glycogen + H+  (cytosol)
   Genes: WP_012487503.1